IMP biosynthesis via salvage pathway in Thermoanaerobacter kivui

Class: Purine metabolism. Proteins placed by automatic annotation (unreviewed entries).

Sub-pathway: IMP from hypoxanthine
Step 1 of 1: hypoxanthine phosphoribosyltransferase (EC 2.4.2.8). Genes: hpt (TKV_c21320, A0A097ATY4)
  GMP + diphosphate = guanine + 5-phospho-alpha-D-ribose 1-diphosphate [RHEA:25424]
  IMP + diphosphate = hypoxanthine + 5-phospho-alpha-D-ribose 1-diphosphate [RHEA:17973]
